Organism: Peribacillus muralis. Proteins placed by automatic annotation (unreviewed entries).

Sub-pathway: 5-amino-6-(D-ribitylamino)uracil from GTP
Step 1 of 4: GTP cyclohydrolase II (EC 3.5.4.25). Genes: ABE28_021525 (A0A1B3XUP9)
  GTP + 4 H2O = 2,5-diamino-6-hydroxy-4-(5-phosphoribosylamino)-pyrimidine + formate + 2 phosphate + 3 H(+) [RHEA:23704]
Step 2 of 4: diaminohydroxyphosphoribosylaminopyrimidine deaminase (EC 3.5.4.26); 5-amino-6-(5-phosphoribosylamino)uracil reductase (EC 1.1.1.193). Genes: ABE28_021520 (A0A1B3XUP2)
  2,5-diamino-6-hydroxy-4-(5-phosphoribosylamino)-pyrimidine + H2O + H(+) = 5-amino-6-(5-phospho-D-ribosylamino)uracil + NH4(+) [RHEA:21868]
  5-amino-6-(5-phospho-D-ribitylamino)uracil + NADP(+) = 5-amino-6-(5-phospho-D-ribosylamino)uracil + NADPH + H(+) [RHEA:17845]

Sub-pathway: riboflavin from 2-hydroxy-3-oxobutyl phosphate and 5-amino-6-(D-ribitylamino)uracil
Step 1 of 2: 6,7-dimethyl-8-ribityllumazine synthase (EC 2.5.1.78). Genes: ribH (ABE28_002590, A0A1B3XJ02)
  (2S)-2-hydroxy-3-oxobutyl phosphate + 5-amino-6-(D-ribitylamino)uracil = 6,7-dimethyl-8-(1-D-ribityl)lumazine + phosphate + 2 H2O + H(+) [RHEA:26152]

Pathway: riboflavin biosynthesis (cofactor biosynthesis) in Peribacillus muralis.
